# Methane metabolism - Bradyrhizobium sediminis
KEGG pathway bsei00680
Organism: Bradyrhizobium sediminis (Prokaryotes > Bacteria > Alphaproteobacteria > Bradyrhizobium)
Genes are placed on KEGG's reference pathway by orthology. The organism may not use every step.
Class: Metabolism > Energy metabolism

Methane is metabolized principally by methanotrophs and methanogens in the global carbon cycle. Methanotrophs consume methane as the only source of carbon, while methanogens produce methane as a metabolic byproduct. Methylotrophs, which are microorganisms that can obtain energy for growth by oxidizing one-carbon compounds, such as methanol and methane, are situated between methanotrophs and methanogens. Methanogens can obtain energy for growth by converting a limited number of substrates to methane under anaerobic conditions. Three types of methanogenic pathways are known: CO2 to methane, methanol to methane, and acetate to methane. Methanogens use 2-mercaptoethanesulfonate (CoM; coenzyme M) as the terminal methyl carrier in methanogenesis and have four enzymes for CoM biosynthesis. Coenzyme B-Coenzyme M heterodisulfide reductase (Hdr), requiring for the final reaction steps of methanogenic pathway, is divided into two types: cytoplasmic HdrABC in most methanogens and membrane-bound HdrED in Methanosarcina species. In methanotrophs and methyltrophs methane is oxidized to form formaldehyde, which is at the diverging point for further oxidation to CO2 for energy source and assimilation for biosynthesis. There are three pathways that convert formaldehyde to C2 or C3 compounds: serine pathway, ribulose monophosphate pathway, and xylulose monophosphate pathway. The first two pathways are found in prokaryotes and the third is found in yeast. As a special case of methylotrophs, various amines can be used as carbon sources in trimethylamine metabolism.

Serine biosynthesis, glycerate-3P => serine (module M00020, complete in this genome)
(1) 3-Phospho-D-glycerate => 3-Phosphonooxypyruvate. 3-Phospho-D-glycerate + NAD+ <=> 3-Phosphonooxypyruvate + NADH + H+ (R01513, EC 1.1.1.95). Catalysed by D-3-phosphoglycerate dehydrogenase / 2-oxoglutarate reductase: KMZ68_09405, KMZ68_10380, KMZ68_13935, KMZ68_21330, serA (KMZ68_21410).
(2) 3-Phosphonooxypyruvate => O-Phospho-L-serine. O-Phospho-L-serine + 2-Oxoglutarate <=> 3-Phosphonooxypyruvate + L-Glutamate (R04173, EC 2.6.1.52). Catalysed by phosphoserine aminotransferase: KMZ68_21415.
(3) O-Phospho-L-serine => L-Serine. O-Phospho-L-serine + H2O <=> L-Serine + Orthophosphate (R00582, EC 3.1.3.3). Catalysed by phosphoserine phosphatase: serB (KMZ68_20625).

Formaldehyde assimilation, serine pathway (module M00346, partly present)
(1) Glycine => L-Serine. Reaction R00945. No gene is listed for this step.
(2) L-Serine => Hydroxypyruvate. L-Serine + Glyoxylate <=> Hydroxypyruvate + Glycine (R00588, EC 2.6.1.45). Catalysed by alanine-glyoxylate transaminase / serine-glyoxylate transaminase / serine-pyruvate transaminase: KMZ68_02330, KMZ68_19155.
(3) Hydroxypyruvate => D-Glycerate. Reaction R01388. No gene is listed for this step.
(4) D-Glycerate => 2-Phospho-D-glycerate. D-Glycerate + ATP <=> 2-Phospho-D-glycerate + ADP (R08572, EC 2.7.1.165). Catalysed by glycerate 2-kinase: KMZ68_23715.
(5) 2-Phospho-D-glycerate <=> Phosphoenolpyruvate. 2-Phospho-D-glycerate <=> Phosphoenolpyruvate + H2O (R00658, EC 4.2.1.11). Catalysed by enolase 1/2/3: eno (KMZ68_14665).
(6) Phosphoenolpyruvate => Oxaloacetate. Orthophosphate + Oxaloacetate <=> H2O + Phosphoenolpyruvate + CO2 (R00345, EC 4.1.1.31). Catalysed by phosphoenolpyruvate carboxylase: ppc (KMZ68_09550).
(7) Oxaloacetate => (S)-Malate. (S)-Malate + NAD+ <=> Oxaloacetate + NADH + H+ (R00342, EC 1.1.1.37). Catalysed by malate dehydrogenase: mdh (KMZ68_01875).
(8) (S)-Malate => L-Malyl-CoA. Reaction R01256. No gene is listed for this step.
(9) L-Malyl-CoA => Glyoxylate. Reaction R00473. No gene is listed for this step.
(10) Glyoxylate => Glycine. Reaction R00588 (KMZ68_02330, KMZ68_19155), as in step 2 of module M00346.

Formaldehyde assimilation, xylulose monophosphate pathway (module M00344, partly present)
(1) Formaldehyde => Glycerone. Reaction R01440. No gene is listed for this step.
(2) Glycerone => Glycerone phosphate. Reaction R01011. No gene is listed for this step.
(3) Glycerone phosphate <=> D-Fructose 1,6-bisphosphate. D-Fructose 1,6-bisphosphate <=> Glycerone phosphate + D-Glyceraldehyde 3-phosphate (R01068, EC 4.1.2.13). Catalysed by fructose-bisphosphate aldolase, class I: KMZ68_23010; fructose-bisphosphate aldolase, class II: fba (KMZ68_20335), fba (KMZ68_23005).
(4) D-Fructose 1,6-bisphosphate => D-Fructose 6-phosphate. D-Fructose 1,6-bisphosphate + H2O <=> D-Fructose 6-phosphate + Orthophosphate (R00762, EC 3.1.3.11). Catalysed by fructose-1,6-bisphosphatase I: KMZ68_20350; fructose-1,6-bisphosphatase II / sedoheptulose-1,7-bisphosphatase: glpX (KMZ68_12825).

Further reactions
- Acetate <=> Acetyl-CoA. ATP + Acetate + CoA <=> AMP + Diphosphate + Acetyl-CoA (R00235, EC 6.2.1.1). Catalysed by acetyl-CoA synthetase: acs (KMZ68_01260), KMZ68_05545, acsA (KMZ68_07370), KMZ68_11390.
- (2R)-3-Sulfolactate => 3-Sulfopyruvate. (2R)-3-Sulfolactate + NAD+ <=> 3-Sulfopyruvate + NADH + H+ (R07136, EC 1.1.1.37). Catalysed by malate dehydrogenase: mdh.
- D-Fructose 6-phosphate => D-Fructose 1,6-bisphosphate. ATP + D-Fructose 6-phosphate <=> ADP + D-Fructose 1,6-bisphosphate (R00756, EC 2.7.1.11). Catalysed by 6-phosphofructokinase 2: KMZ68_08495.
- 2-Phospho-D-glycerate <=> 3-Phospho-D-glycerate (R01518, EC 5.4.2.11, 5.4.2.12). Catalysed by 2,3-bisphosphoglycerate-dependent phosphoglycerate mutase: KMZ68_00730; 2,3-bisphosphoglycerate-independent phosphoglycerate mutase: gpmI (KMZ68_10595).
- Formate => CO2. Formate + NAD+ <=> H+ + CO2 + NADH (R00519, EC 1.17.1.9). Catalysed by formate dehydrogenase major subunit: fdhF (KMZ68_06295), KMZ68_22870; formate dehydrogenase iron-sulfur subunit: fdh3B (KMZ68_22875); formate dehydrogenase subunit gamma: KMZ68_22880; formate dehydrogenase beta subunit: KMZ68_06290.
- Pyruvate => Phosphoenolpyruvate. ATP + Pyruvate + H2O <=> AMP + Phosphoenolpyruvate + Orthophosphate (R00199, EC 2.7.9.2). Catalysed by pyruvate, water dikinase: ppsA (KMZ68_08515).
- S-(Hydroxymethyl)glutathione => S-Formylglutathione. S-(Hydroxymethyl)glutathione + NAD+ <=> S-Formylglutathione + NADH + H+ (R06983, EC 1.1.1.284). Catalysed by S-(hydroxymethyl)glutathione dehydrogenase / alcohol dehydrogenase: KMZ68_16275, KMZ68_23975.

Compounds on the reference map, across all species
CO2; Pyruvate; Acetyl-CoA; Acetate; Oxaloacetate; Glycine; Glyoxylate; Formate; L-Serine; Formaldehyde; Phosphoenolpyruvate; L-Tyrosine; D-Fructose 6-phosphate; Tetrahydrofolate; Glycerone phosphate; D-Glyceraldehyde 3-phosphate; Methanol; 5,10-Methylenetetrahydrofolate; (S)-Malate; Hydroxypyruvate; Glycerone; 3-Phospho-D-glycerate; D-Ribulose 5-phosphate; Methylamine; Acetyl phosphate; D-Xylulose 5-phosphate; CO; D-Glycerate; 2-Oxoadipate; D-Fructose 1,6-bisphosphate; Tyramine; Dimethylamine; Trimethylamine; Sulfoacetaldehyde; 2-Phospho-D-glycerate; Methanofuran; Coenzyme F420; Formylmethanofuran; O-Phospho-L-serine; S-Formylglutathione; N-Methyl-L-glutamate; Reduced coenzyme F420; Trimethylamine N-oxide; 5,6,7,8-Tetrahydromethanopterin; 5-Formyl-5,6,7,8-tetrahydromethanopterin; Methane; 3-Phosphonooxypyruvate; Coenzyme M; 2-(Methylthio)ethanesulfonate; 5,10-Methenyltetrahydromethanopterin; L-Malyl-CoA; 5,10-Methylenetetrahydromethanopterin; 5-Methyl-5,6,7,8-tetrahydromethanopterin; Coenzyme B; 5-Amino-6-(1-D-ribitylamino)uracil; Coenzyme M 7-mercaptoheptanoylthreonine-phosphate heterodisulfide; 3-Sulfopyruvate; D-arabino-Hex-3-ulose 6-phosphate; (2R)-O-Phospho-3-sulfolactate; (2R)-3-Sulfolactate; S-(Hydroxymethyl)glutathione; (R)-(Homo)2-citrate; 2-Oxopimelate; 2-Oxosuberate; 7-Oxoheptanoic acid; 7-Mercaptoheptanoic acid; 7-Mercaptoheptanoylthreonine; (-)-threo-Iso(homo)2-citrate; (R)-(Homo)3-citrate; (-)-threo-Iso(homo)3-citrate; 5-Methyl-H4SPT; Tetrahydrosarcinapterin; Coenzyme F420-3; Coenzyme F420-1; Coenzyme F420-0; 7,8-Didemethyl-8-hydroxy-5-deazariboflavin; (2S)-Lactyl-2-diphospho-5'-guanosine; (2S)-2-Phospholactate; cis-(Homo)2-aconitate; cis-(Homo)3-aconitate; gamma-Glutamyltyramine; (5-Formylfuran-3-yl)methyl phosphate; [5-(Aminomethyl)furan-3-yl]methyl phosphate; [5-(Aminomethyl)furan-3-yl]methyl diphosphate; (4-{4-[2-(gamma-L-Glutamylamino)ethyl]phenoxymethyl}furan-2-yl)methanamine; 5-Amino-5-(4-hydroxybenzyl)-6-(D-ribitylimino)-5,6-dihydrouracil; Dehydro coenzyme F420-0; Enolpyruvoyl-2-diphospho-5'-guanosine

Modules complete in this genome
- Serine biosynthesis, glycerate-3P => serine (M00020)

Related pathways
- Glycolysis / Gluconeogenesis; Pentose phosphate pathway; Glycine, serine and threonine metabolism; Lysine biosynthesis; Glyoxylate and dicarboxylate metabolism; Other carbon fixation pathways; Riboflavin metabolism; Folate biosynthesis; Nitrogen metabolism; Sulfur metabolism
